Organism: Treponema phagedenis. Proteins placed by automatic annotation (unreviewed entries).

Sub-pathway: L-seryl-tRNA(Sec) from L-serine and tRNA(Sec)
Step 1 of 1: serine--tRNA ligase (EC 6.1.1.11). Genes: serS (TPHV1_160045, A0A0B7GRK3)
  tRNA(Sec) + L-serine + ATP = L-seryl-tRNA(Sec) + AMP + diphosphate + H(+) [RHEA:42580]
  tRNA(Ser) + L-serine + ATP = L-seryl-tRNA(Ser) + AMP + diphosphate + H(+) [RHEA:12292]

Pathway: selenocysteinyl-tRNA(Sec) biosynthesis (aminoacyl-trna biosynthesis) in Treponema phagedenis.
